Cationic antimicrobial peptide (CAMP) resistance - Pseudomonas fluorescens SBW25
KEGG pathway pfs01503
Organism: Pseudomonas fluorescens SBW25 (Prokaryotes > Bacteria > other Gammaproteobacteria > Pseudomonas)
Derived from the reference map by orthology, which does not show that the pathway is active here.
Class: Human Diseases > Drug resistance: antimicrobial

[Interactions and regulation (reference wiring, genes placed by orthology)]
  Key: -> activation, -| inhibition, => induced expression, =| repressed expression, --- binding, -+- dissociation, ..> indirect effect, -/- lost interaction, ... state change.
  C18G peptide -> PFLU_4719 [phoQ]
  PFLU_4719 [phoQ] -> PFLU_4720 [phoP]
  PFLU_4720 [phoP] => PFLU_3042 [arnC]; PFLU_3041 [arnA]; PFLU_3040 [arnD]; PFLU_3039 [arnT]/PFLU_4004 [arnT]; PFLU_3038 [arnE]; PFLU_3037 [arnF]
  Polymyxin B (INN)/Colistin (INN) -> PFLU_3483 [parS]
  PFLU_3483 [parS] -> PFLU_3484 [parR]
  PFLU_3484 [parR] => PFLU_3042 [arnC]; PFLU_3041 [arnA]; PFLU_3040 [arnD]; PFLU_3039 [arnT]/PFLU_4004 [arnT]; PFLU_3038 [arnE]; PFLU_3037 [arnF]
  PFLU_0810 [prtC]/PFLU_1793 [prtC]/PFLU_3146 [prtC] -| LL-37
  PFLU_4884 [cpxR] => amiC/PFLU_6087 [amiABC]; PFLU_1471 [degP]; dsbA; PFLU_4533 [PPIA]
  PFLU_2721 [acrA] group (PFLU_2721 [acrA], PFLU_3937 [acrA], PFLU_4976 [acrA], PFLU_4978 [acrA]) --- acrB group (acrB, PFLU_2720 [acrB], PFLU_3936 [acrB], PFLU_4119 [acrB], PFLU_4977 [acrB], PFLU_4979 [acrB])
  the complex of PFLU_2721 [acrA] group + acrB group --- PFLU_0491 [tolC]/PFLU_3849 [tolC]
  lpxA -> KDO2-lipid A

[Genes]
  PFLU_4719: Histidine kinase (EC [K07637; EC 2.7.13.3]
  PFLU_4720: Two-component system, transcriptional regulatory protein PhoP, regulator of virulence determinants [K07660]
  PFLU_3483: Histidine kinase (EC [K18072; EC 2.7.13.3]
  PFLU_3484: Two-component system, response regulator [K18073]
  PFLU_3042: Undecaprenyl-phosphate 4-deoxy-4-formamido-L-arabinose transferase (EC (Undecaprenyl-phosphate Ara4FN transferase) (Ara4FN transferase) [K10012; EC 2.4.2.53]
  PFLU_3041: Bifunctional polymyxin resistance protein ArnA [Includes: UDP-4-amino-4-deoxy-L-arabinose formyltransferase (EC (ArnAFT) (UDP-L-Ara4N formyltransferase); UDP-glucuronic acid oxidase, UDP-4-keto-hexauronic acid decarboxylating (EC (ArnADH) (UDP-GlcUA decarboxylase) (UDP-glucuronic acid dehydrogenase)] [K10011; EC 2.1.2.13, 1.1.1.305]
  PFLU_3040: Probable 4-deoxy-4-formamido-L-arabinose-phosphoundecaprenol deformylase ArnD (EC [K13014; EC 3.5.1.-]
  PFLU_3039: Undecaprenyl phosphate-alpha-4-amino-4-deoxy-L-arabinose arabinosyl transferase (EC (4-amino-4-deoxy-L-arabinose lipid [K07264; EC 2.4.2.43]
  PFLU_4004: Undecaprenyl phosphate-alpha-4-amino-4-deoxy-L-arabinose arabinosyl transferase (EC (4-amino-4-deoxy-L-arabinose lipid [K07264; EC 2.4.2.43]
  PFLU_3038: Probable 4-amino-4-deoxy-L-arabinose-phosphoundecaprenol flippase subunit ArnE (L-Ara4N-phosphoundecaprenol flippase subunit ArnE) (Undecaprenyl phosphate-aminoarabinose flippase subunit ArnE) [K12962]
  PFLU_3037: Probable 4-amino-4-deoxy-L-arabinose-phosphoundecaprenol flippase subunit ArnF (L-Ara4N-phosphoundecaprenol flippase subunit ArnF) (Undecaprenyl phosphate-aminoarabinose flippase subunit ArnF) [K12963]
  PFLU_0810: Putative protease [K01406; EC 3.4.24.40]
  PFLU_1793: Putative metalloprotease [K01406; EC 3.4.24.40]
  PFLU_3146: Metalloprotease [K01406; EC 3.4.24.40]
  PFLU_4884: Putative two-component system, response regulatory protein [K07662]
  amiC (PFLU_0517): N-acetylmuramoyl-L-alanine amidase (EC [K01448; EC 3.5.1.28]
  PFLU_6087: N-acetylmuramoyl-L-alanine amidase (EC [K01448; EC 3.5.1.28]
  PFLU_1471: Periplasmic serine endoprotease DegP-like (EC [K04771; EC 3.4.21.107]
  dsbA (PFLU_0083): Thiol:disulfide interchange protein [K03673; EC 1.8.4.15]
  PFLU_4533: Peptidyl-prolyl cis-trans isomerase (PPIase) (EC [K03767; EC 5.2.1.8]
  acrA (PFLU_1380): Acriflavine resistance protein
  PFLU_2721: Putative efflux system inner membrane protein [K03585]
  PFLU_3937: Putative membrane protein [K03585]
  PFLU_4120: Putative acriflavine resistance protein
  PFLU_4976: Putative HlyD-family secretion protein [K03585]
  PFLU_4978: Probable HlyD-family secretion protein [K03585]
  acrB (PFLU_1379): Efflux pump membrane transporter [K18138]
  PFLU_2720: Efflux pump membrane transporter [K18138]
  PFLU_3936: Putative transport related membrane protein [K18138]
  PFLU_4119: Efflux pump membrane transporter [K18138]
  PFLU_4977: Putative AcrB/AcrD/AcrF RND family transmembrane transporter [K18138]
  PFLU_4979: Integral membrane component of membrane efflux system [K18138]
  PFLU_0491: Putative outer membrane protein [K12340]
  PFLU_3849: Putative outer membrane lipoprotein [K12340]
  lpxA (PFLU_1282): Acyl-[acyl-carrier-protein]--UDP-N-acetylglucosamine O-acyltransferase (UDP-N-acetylglucosamine acyltransferase) (EC [K00677; EC 2.3.1.129]
  PFLU_4997: Lysylphosphatidylglycerol synthase (EC [K14205; EC 2.3.2.3]
